Organism: Glaciihabitans arcticus. Proteins placed by automatic annotation (unreviewed entries).

Sub-pathway: D-glyceraldehyde 3-phosphate and beta-D-fructose 6-phosphate from D-ribose 5-phosphate and D-xylulose 5-phosphate (non-oxidative stage)
Step 2 of 3: transaldolase (EC 2.2.1.2). Genes: tal (EYE40_04350, A0A4V2JES3)
  D-sedoheptulose 7-phosphate + D-glyceraldehyde 3-phosphate = D-erythrose 4-phosphate + beta-D-fructose 6-phosphate [RHEA:17053]

Sub-pathway: D-ribulose 5-phosphate from D-glucose 6-phosphate (oxidative stage)
Step 1 of 3: glucose-6-phosphate dehydrogenase (NADP(+)) (EC 1.1.1.49); glucose-6-phosphate dehydrogenase [NAD(P)(+)] (EC 1.1.1.363). Genes: zwf (EYE40_04360, A0A4Q9GPN8)
  D-glucose 6-phosphate + NADP(+) = 6-phospho-D-glucono-1,5-lactone + NADPH + H(+) [RHEA:15841]
Step 2 of 3: 6-phosphogluconolactonase (EC 3.1.1.31). Genes: pgl (EYE40_04370, A0A4Q9GVK9)
  6-phospho-D-glucono-1,5-lactone + H2O = 6-phospho-D-gluconate + H(+) [RHEA:12556]
Step 3 of 3: phosphogluconate dehydrogenase (NADP(+)-dependent, decarboxylating) (EC 1.1.1.44). Genes: gndA (EYE40_08645, A0A4Q9GXI4)
  6-phospho-D-gluconate + NADP(+) = D-ribulose 5-phosphate + CO2 + NADPH [RHEA:10116]

Pathway: pentose phosphate pathway (carbohydrate degradation) in Glaciihabitans arcticus.
